GMP biosynthesis in Vibrio thalassae

Class: Purine metabolism. Proteins placed by automatic annotation (unreviewed entries).

Sub-pathway: GMP from XMP (L-Gln route)
Step 1 of 1: GMP synthase (glutamine-hydrolyzing) (EC 6.3.5.2). Genes: guaA_2 (VTH8203_01671, A0A240EJA2)
  XMP + L-glutamine + ATP + H2O = GMP + L-glutamate + AMP + diphosphate + 2 H(+) [RHEA:11680]
